7q11.23 distal copy number variation
Pan troglodytes pathway, WikiPathways WP5401
This pathway was inferred from Homo sapiens pathway WP5401.gpml (WP5401_r140836) with a 91.0% conversion rate.
Classified as: disease pathway

Deletion or duplication of the region chr7:75,138,294-76,064,412, also known as 7q11.23 distal (OMIM # 613729), are rare genetic disorders and can cause different neurological and neuropsychiatric symptoms. Patients are often observed with epilepsy and neurodevelopmental delay.

Interactions:
- chr7:75,138,294 leads to chr7:76,064,412
- RHBDD2 leads to Unknown function
- TMEM120A binds TMEM120B (PMID 26024229)
- TMEM120A binds LMNA (PMID 26024229)
- TMEM120B binds LMNA (PMID 26024229)
- STYXL1 inhibits G3BP1 (PMID 20180778, 23163895)
- STYXL1 inhibits PTPMT1 (PMID 24709986, 21262771)
- G3BP1 stimulates Stress granule formation
- PTPMT1 stimulates [Apoptosis] (PMID 21262771)
- SRRM3 leads to Unknown function
- HSPB1 leads to Chaperone (PMID 10383393, 20178975)
- YWHAG stimulates RAF1 (PMID 10433554)
- YWHAG stimulates EPB41L3 (PMID 11996670)
- YWHAG stimulates KIF1C (PMID 10559254)
- YWHAG stimulates SFN (PMID 15778465)
- YWHAG inhibits DAPK2 (PMID 26047703)
- SRCRB4D leads to Unknown function
- ZP3 binds ZP1 (PMID 28886344)
- ZP3 binds ZP2 (PMID 28886344)
- (S)-malate is converted to Oxaloacetate (catalysed by MDH2; Rhea 21432; PMID 27989324)
- NADPH is converted to NADP+ (catalysed by POR)
- NAD+ is converted to NADH (catalysed by MDH2; Rhea 21432; PMID 27989324)
- Oxidized [cytochrome P450] is converted to Reduced [cytochrome P450] (catalysed by POR)

Also drawn, without a connecting line: MIR4651; SNORA14A

Genes and proteins (22): SNORA14, MDH2, SRRM3, YWHAG, LMNA, HSPB1, RAF1, RHBDD2, ZP1, STYXL1, TMEM120B, POR, TMEM120A, EPB41L3, G3BP1, PTPMT1, SFN, KIF1C, ZP3, DAPK2, SRCRB4D, ZP2

Metabolites: (S)-malate (ChEBI 15589), Oxidized [cytochrome P450] (ChEBI 55376), NADP+ (ChEBI 58349), NADPH (ChEBI 57783), Reduced [cytochrome P450] (ChEBI 60344), NAD+ (ChEBI 57540), Oxaloacetate (ChEBI 16452), NADH (ChEBI 57945)

Linked pathways: Apoptosis
Notes on components:
- YWHAG: 14-3-3 protein gamma
References:
- Benzinger A et al. (2005) Targeted proteomic analysis of 14-3-3 sigma, a p53 effector commonly silenced in cancer. Mol Cell Proteomics. PMID 15778465
- Hinton SD et al. (2010) The pseudophosphatase MK-STYX interacts with G3BP and decreases stress granule formation. Biochem J. PMID 20180778
- Almeida-Souza L et al. (2010) Increased monomerization of mutant HSPB1 leads to protein hyperactivity in Charcot-Marie-Tooth neuropathy. J Biol Chem. PMID 20178975
- Autieri MV et al. (1999) 14-3-3Gamma interacts with and is phosphorylated by multiple protein kinase C isoforms in PDGF-stimulated human vascular smooth muscle cells. DNA Cell Biol. PMID 10433554
- Chen T et al. (2017) A Recurrent Missense Mutation in ZP3 Causes Empty Follicle Syndrome and Female Infertility. Am J Hum Genet. PMID 28886344
- Rogalla T et al. (1999) Regulation of Hsp27 oligomerization, chaperone function, and protective activity against oxidative stress/tumor necrosis factor alpha by phosphorylation. J Biol Chem. PMID 10383393
- Yu T et al. (2002) The 4.1/ezrin/radixin/moesin domain of the DAL-1/Protein 4.1B tumour suppressor interacts with 14-3-3 proteins. Biochem J. PMID 11996670
- Ait-El-Mkadem S et al. (2017) Mutations in MDH2, Encoding a Krebs Cycle Enzyme, Cause Early-Onset Severe Encephalopathy. Am J Hum Genet. PMID 27989324
- Niemi NM et al. (2011) MK-STYX, a catalytically inactive phosphatase regulating mitochondrially dependent apoptosis. Mol Cell Biol. PMID 21262771
- Batrakou DG et al. (2015) TMEM120A and B: Nuclear Envelope Transmembrane Proteins Important for Adipocyte Differentiation. PLoS One. PMID 26024229
- Yuasa K et al. (2015) Suppression of death-associated protein kinase 2 by interaction with 14-3-3 proteins. Biochem Biophys Res Commun. PMID 26047703
- Niemi NM et al. (2014) The pseudophosphatase MK-STYX physically and genetically interacts with the mitochondrial phosphatase PTPMT1. PLoS One. PMID 24709986
- Barr JE et al. (2013) The pseudophosphatase MK-STYX inhibits stress granule assembly independently of Ser149 phosphorylation of G3BP-1. FEBS J. PMID 23163895
- Dorner C et al. (1999) The kinesin-like motor protein KIF1C occurs in intact cells as a dimer and associates with proteins of the 14-3-3 family. J Biol Chem. PMID 10559254